One subsystem of EMBL GEMs Bibersteinia trehalosi USDA ARS USMARC 192, a genome-scale metabolic model of Bibersteinia trehalosi USDA ARS USMARC 192: 115 reactions and 44 genes.
The model file names no subsystems; reactions are grouped by the subsystem or pathway that their identifiers have in BiGG, VMH, KEGG or MetaCyc, so a group may be only a fragment of its pathway.

- 2',3'-Cyclic UMP + H2O -> 3'-UMP + H+ in the periplasm. 2',3'-cyclic-nucleotide phosphodiesterase (UMP) (periplasm) (EC 3.1.4.16), encoded by WP_015432622.1.
- 3'-UMP + H2O -> Phosphate + Uridine in the periplasm. 3'-nucleotidase (UMP) (periplasm) (EC 3.1.3.6), encoded by WP_015432622.1.
- 2',3'-Cyclic CMP + H2O -> 3'-cmp + H+ in the periplasm. 2',3'-cyclic-nucleotide phosphodiesterase (CMP) (periplasm) (EC 3.1.4.16), encoded by WP_015432622.1.
- 3'-cmp + H2O -> Cytidine + Phosphate in the periplasm. 3'-nucleotidase (CMP) (periplasm) (EC 3.1.3.6), encoded by WP_015432622.1.
- 2',3'-Cyclic AMP + H2O -> 3'-AMP + H+ in the periplasm. 2',3'-cyclic-nucleotide phosphodiesterase (AMP) (periplasm) (EC 3.1.4.16), encoded by WP_015432622.1.
- 3'-AMP + H2O -> Adenosine + Phosphate in the periplasm. 3'-nucleotidase (AMP) (periplasm) (EC 3.1.3.6), encoded by WP_015432622.1.
- 2',3'-Cyclic GMP + H2O -> 3'-GMP + H+ in the periplasm. 2',3'-cyclic-nucleotide phosphodiesterase (GMP) (periplasm) (EC 3.1.4.16), encoded by WP_015432622.1.
- 3'-GMP + H2O -> Guanosine + Phosphate in the periplasm. 3'-nucleotidase (GMP) (periplasm) (EC 3.1.3.6), encoded by WP_015432622.1.
- AMP + ATP <-> 2 ADP in the cytosol. Adenylate kinase (EC 2.7.4.3), encoded by WP_015432038.1.
- AMP + GTP <-> ADP + GDP in the cytosol. Adentylate kinase (GTP) (EC 2.7.4.4), encoded by WP_015432038.1.
- ATP -> CAMP + Diphosphate in the cytosol. Adenylate cyclase (EC 4.6.1.1), encoded by WP_015433171.1.
- CAMP + H2O -> AMP + H+ in the cytosol. 3',5'-cyclic-nucleotide phosphodiesterase (EC 3.1.4.53), encoded by WP_015433480.1.
- 2 ATP + H+ -> P1,P4-Bis(5'-adenosyl) tetraphosphate + Diphosphate in the cytosol. Ap4A synthetase (EC 2.7.7), encoded by WP_015432470.1.
- P1,P4-Bis(5'-adenosyl) tetraphosphate + H2O -> 2 ADP + 2 H+ in the cytosol. Ap4A hydrolase (EC 3.6.1.41), encoded by WP_015432500.1.
- ATP + H+ + H2O -> ITP + Ammonium in the cytosol. ATP amine hydrolysis (spontaneous) (EC 3.5.4.18), spontaneous (no gene).
- AMP + ITP <-> ADP + IDP in the cytosol. Adentylate kinase (ITP), encoded by WP_015432038.1.
- H2O + ITP -> H+ + IDP + Phosphate in the cytosol. Nucleoside-triphosphatase (ITP) (EC 3.6.1.5), encoded by WP_015432940.1.
- H2O + ITP -> H+ + IMP + Diphosphate in the cytosol. Nucleoside triphosphate pyrophosphorylase (itp) (EC 3.6.1.8), encoded by WP_015432308.1.
- H2O + IMP -> Inosine + Phosphate in the cytosol. 5'-nucleotidase (IMP) (EC 3.1.3.5), encoded by WP_015432667.1 or WP_015433461.1.
- Inosine + Phosphate <-> Hypoxanthine + Alpha-D-Ribose 1-phosphate in the cytosol. Purine-nucleoside phosphorylase (Inosine) (EC 2.4.2.15), encoded by WP_015433315.1.
- Hypoxanthine + 5-Phospho-alpha-D-ribose 1-diphosphate -> IMP + Diphosphate in the cytosol. Hypoxanthine phosphoribosyltransferase (Hypoxanthine) (EC 2.4.2.8), encoded by WP_015432219.1 or WP_025267020.1.
- Deoxyinosine + Phosphate <-> 2-Deoxy-D-ribose 1-phosphate + Hypoxanthine in the cytosol. Purine-nucleoside phosphorylase (Deoxyinosine) (EC 2.4.2.4), encoded by WP_015433315.1.
- Deoxyuridine + Phosphate <-> 2-Deoxy-D-ribose 1-phosphate + Uracil in the cytosol. Deoxyuridine phosphorylase (EC 2.4.2.4), encoded by WP_015433315.1.
- Deoxyadenosine + Phosphate <-> 2-Deoxy-D-ribose 1-phosphate + Adenine in the cytosol. Purine-nucleoside phosphorylase (Deoxyadenosine) (EC 2.4.2.1), encoded by WP_015433315.1.
- Deoxyguanosine + Phosphate <-> 2-Deoxy-D-ribose 1-phosphate + Guanine in the cytosol. Purine-nucleoside phosphorylase (Deoxyguanosine) (EC 2.4.2.4), encoded by WP_015433315.1.
- Guanine + 5-Phospho-alpha-D-ribose 1-diphosphate -> GMP + Diphosphate in the cytosol. Guanine phosphoribosyltransferase (EC 2.4.2.8), encoded by WP_015432219.1 or WP_025267020.1.
- ATP + GMP <-> ADP + GDP in the cytosol. Guanylate kinase (GMP:ATP) (EC 2.7.4.8), encoded by WP_015432220.1.
- GMP + H2O -> Guanosine + Phosphate in the cytosol. 5'-nucleotidase (GMP) (EC 3.1.3.5), encoded by WP_015431720.1 or WP_015432667.1 or WP_015433461.1.
- Guanosine + Phosphate <-> Guanine + Alpha-D-Ribose 1-phosphate in the cytosol. Purine-nucleoside phosphorylase (Guanosine) (EC 2.4.2.15), encoded by WP_015433315.1.
- Adenosine + Phosphate <-> Adenine + Alpha-D-Ribose 1-phosphate in the cytosol. Purine-nucleoside phosphorylase (Adenosine) (EC 2.4.2.1), encoded by WP_015433315.1.
- Adenine + 5-Phospho-alpha-D-ribose 1-diphosphate -> AMP + Diphosphate in the cytosol. Adenine phosphoribosyltransferase (EC 2.4.2.8), encoded by WP_025267013.1.
- Phosphate + Xanthosine <-> Alpha-D-Ribose 1-phosphate + Xanthine in the cytosol. Purine-nucleoside phosphorylase (Xanthosine) (EC 2.4.2.1), encoded by WP_015433315.1.
- Phosphate + Uridine <-> Alpha-D-Ribose 1-phosphate + Uracil in the cytosol. Pyrimidine-nucleoside phosphorylase (uracil) (EC 2.4.2.3), encoded by WP_025266685.1.
- 5-Phospho-alpha-D-ribose 1-diphosphate + Uracil -> Diphosphate + UMP in the cytosol. Uracil phosphoribosyltransferase (EC 2.4.2.9), encoded by WP_015432931.1.
- H2O + UMP -> Phosphate + Uridine in the cytosol. 5'-nucleotidase (UMP) (EC 3.1.3.5), encoded by WP_015431720.1 or WP_015432667.1 or WP_015432954.1 or WP_015433461.1.
- GTP + Uridine -> GDP + H+ + UMP in the cytosol. Uridine kinase (GTP:Uridine) (EC 2.7.1.48), encoded by WP_015432634.1.
- ATP + UMP <-> ADP + UDP in the cytosol. UMP kinase (EC 2.7.4.4), encoded by WP_015432544.1 or WP_015432600.1.
- 5-Phospho-alpha-D-ribose 1-diphosphate + Xanthine -> Diphosphate + Xanthosine 5'-phosphate in the cytosol. Xanthine phosphoribosyltransferase (EC 2.4.2.8), encoded by WP_015432219.1.
- H2O + Xanthosine 5'-phosphate -> Phosphate + Xanthosine in the cytosol. 5'-nucleotidase (XMP) (EC 3.1.3.5), encoded by WP_015431720.1 or WP_015432667.1 or WP_015433461.1.
- Cytosine + H+ + H2O -> Ammonium + Uracil in the cytosol. Cytosine deaminase (EC 3.5.4.1), encoded by WP_015432740.1 or WP_015433070.1.
- ATP + CMP <-> ADP + CDP in the cytosol. Cytidylate kinase (CMP) (EC 2.7.4.25), encoded by WP_015432544.1.
- ATP + CDP <-> ADP + CTP in the cytosol. Nucleoside-diphosphate kinase (ATP:CDP) (EC 2.7.4.6), encoded by WP_015432038.1 or WP_025267285.1.
- CTP + H2O -> CDP + H+ + Phosphate in the cytosol. Nucleoside-triphosphatase (CTP) (EC 3.6.1.5), encoded by WP_015432940.1.
- CDP + Reduced thioredoxin -> DCDP + H2O + Oxidized thioredoxin in the cytosol. Ribonucleoside-diphosphate reductase (CDP) (EC 1.17.4.1), encoded by WP_015431480.1 or WP_015433377.1 or (WP_015432450.1 and WP_025267081.1) or (WP_015431480.1 and WP_015432450.1 and WP_025267081.1) or (WP_015432450.1 and WP_015432951.1 and WP_025267081.1).
- ATP + DCMP <-> ADP + DCDP in the cytosol. Cytidylate kinase (dCMP) (EC 2.7.4.25), encoded by WP_015432544.1.
- ATP + DCDP <-> ADP + DCTP in the cytosol. Nucleoside-diphosphate kinase (ATP:dCDP) (EC 2.7.4.6), encoded by WP_015432038.1 or WP_025267285.1.
- DCTP + H+ + H2O -> DUTP + Ammonium in the cytosol. DCTP deaminase (EC 3.5.4.13), encoded by WP_015432633.1.
- DUTP + H2O -> DUMP + H+ + Diphosphate in the cytosol. DUTP diphosphatase (EC 3.6.1.23), encoded by WP_015433416.1.
- DUMP + H2O -> Deoxyuridine + Phosphate in the cytosol. 5'-nucleotidase (dUMP) (EC 3.1.3.89), encoded by WP_015431720.1 or WP_015432667.1 or WP_015432954.1 or WP_015433461.1.
- ATP + Deoxyuridine -> ADP + DUMP + H+ in the cytosol. Deoxyuridine kinase (ATP:Deoxyuridine) (EC 2.7.1.21), encoded by WP_015432679.1.
- DUMP + 5,10-Methylenetetrahydrofolate -> 7,8-Dihydrofolate + DTMP in the cytosol. Thymidylate synthase (EC 2.1.1.45), encoded by WP_015432167.1.
- ATP + DTMP <-> ADP + DTDP in the cytosol. DTMP kinase (EC 2.7.4.9), encoded by WP_015431693.1.
- ATP + DTDP <-> ADP + DTTP in the cytosol. Nucleoside-diphosphate kinase (ATP:dTDP) (EC 2.7.4.6), encoded by WP_015432038.1 or WP_025267285.1.
- DTTP + H2O -> DTMP + H+ + Diphosphate in the cytosol. Nucleoside triphosphate pyrophosphorylase (dttp) (EC 3.6.1.19), encoded by WP_015432693.1.
- DTMP + H2O -> Phosphate + Thymidine in the cytosol. 5'-nucleotidase (dTMP) (EC 3.1.3.89), encoded by WP_015431720.1 or WP_015432667.1 or WP_015432954.1 or WP_015433461.1.
- ATP + Thymidine -> ADP + DTMP + H+ in the cytosol. Thymidine kinase (ATP:thymidine) (EC 2.7.1.21), encoded by WP_015432679.1.
- ATP + DUMP <-> ADP + DUDP in the cytosol. Uridylate kinase (dUMP) (EC 2.7.4.9), encoded by WP_015432600.1.
- ATP + DUDP <-> ADP + DUTP in the cytosol. Nucleoside-diphosphate kinase (ATP:dUDP) (EC 2.7.4.6), encoded by WP_015432038.1 or WP_025267285.1.
- DCTP + H2O -> DCMP + H+ + Diphosphate in the cytosol. Nucleoside triphosphate pyrophosphorylase (dctp) (EC 3.6.1.65), encoded by WP_015432693.1.
- DCMP + H2O -> Deoxycytidine + Phosphate in the cytosol. 5'-nucleotidase (dCMP) (EC 3.1.3.89), encoded by WP_015431720.1 or WP_015432667.1 or WP_015433461.1.
- Deoxycytidine + H+ + H2O -> Deoxyuridine + Ammonium in the cytosol. Deoxycytidine deaminase (EC 3.5.4.5), encoded by WP_015431630.1.
- CTP + H2O -> CMP + H+ + Diphosphate in the cytosol. Nucleoside triphosphate pyrophosphorylase (ctp) (EC 3.6.1.8), encoded by WP_015432693.1.
- CTP + Reduced thioredoxin -> DCTP + H2O + Oxidized thioredoxin in the cytosol. Ribonucleoside triphosphate reductase  CTP (EC 1.17.4.2), encoded by WP_015432380.1.
- CTP + Flavodoxin (reduced) - obsolete -> DCTP + H2O + Flavodoxin (oxidized) - obsolete in the cytosol. Ribonucleoside-triphosphate reductase (CTP) (flavodoxin), encoded by WP_015432380.1 and WP_015433288.1.
- CTP + 2 Flavodoxin reduced + 2 H+ -> DCTP + 2 Flavodoxin semi oxidized + H2O in the cytosol. Ribonucleoside-triphosphate reductase (CTP) (flavodoxin), encoded by WP_015432380.1 and WP_015433288.1.
- GTP + H+ + H2O -> Ammonium + XTP in the cytosol. GTP amine hydrolysis (spontaneous), spontaneous (no gene).
- H2O + XTP -> H+ + Diphosphate + Xanthosine 5'-phosphate in the cytosol. Nucleoside triphosphate pyrophosphorylase (xtp) (EC 3.6.1.66), encoded by WP_015432308.1.
- ATP + GDP <-> ADP + GTP in the cytosol. Nucleoside-diphosphate kinase (ATP:GDP) (EC 2.7.4.6), encoded by WP_015432038.1 or WP_025267285.1.
- ATP + UDP <-> ADP + UTP in the cytosol. Nucleoside-diphosphate kinase (ATP:UDP) (EC 2.7.4.6), encoded by WP_015432038.1 or WP_025267285.1.
- H2O + UTP -> H+ + Diphosphate + UMP in the cytosol. Nucleoside triphosphate pyrophosphorylase (utp) (EC 3.6.1.8), encoded by WP_015432693.1.
- Reduced thioredoxin + UTP -> DUTP + H2O + Oxidized thioredoxin in the cytosol. Ribonucleoside triphosphate reductase  UTP (EC 1.17.4.2), encoded by WP_015432380.1.
- UTP + Flavodoxin (reduced) - obsolete -> DUTP + H2O + Flavodoxin (oxidized) - obsolete in the cytosol. Ribonucleoside-triphosphate reductase (UTP) (flavodoxin), encoded by WP_015432380.1 and WP_015433288.1.
- 2 Flavodoxin reduced + 2 H+ + UTP -> DUTP + 2 Flavodoxin semi oxidized + H2O in the cytosol. Ribonucleoside-triphosphate reductase (UTP) (flavodoxin), encoded by WP_015432380.1 and WP_015433288.1.
- ATP + H+ + Nicotinate D-ribonucleotide <-> Deamino-NAD+ + Diphosphate in the cytosol. Nicotinate-nucleotide adenylyltransferase (EC 2.7.7.18), no gene assigned.
- H2O + Xanthosine 5'-phosphate -> Phosphate + Xanthosine in the periplasm. 5'-nucleotidase (XMP) (EC 3.1.3.5), encoded by WP_015431762.1 or WP_015432667.1.
- DIMP + H2O -> Deoxyinosine + Phosphate in the periplasm. 5'-nucleotidase (dIMP) (periplasm), encoded by WP_015431762.1 or WP_015432667.1.
- DUMP + H2O -> Deoxyuridine + Phosphate in the periplasm. 5'-nucleotidase (dUMP) (EC 3.1.3.89), encoded by WP_015431762.1 or WP_015432667.1.
- H2O + UMP -> Phosphate + Uridine in the periplasm. 5'-nucleotidase (UMP) (EC 3.1.3.5), encoded by WP_015431762.1 or WP_015432667.1.
- DCMP + H2O -> Deoxycytidine + Phosphate in the periplasm. 5'-nucleotidase (dCMP) (EC 3.1.3.89), encoded by WP_015431762.1 or WP_015432667.1.
- CMP + H2O -> Cytidine + Phosphate in the cytosol. 5'-nucleotidase (CMP) (EC 3.1.3.91), encoded by WP_015431720.1 or WP_015432667.1 or WP_015433461.1.
- Cytidine + H+ + H2O -> Ammonium + Uridine in the cytosol. Cytidine deaminase (EC 3.5.4.5), encoded by WP_015431630.1.
- Cytidine + GTP -> CMP + GDP + H+ in the cytosol. Cytidine kinase (GTP) (EC 2.7.1.48), encoded by WP_015432634.1.
- CMP + H2O -> Cytidine + Phosphate in the periplasm. 5'-nucleotidase (CMP) (EC 3.1.3.91), encoded by WP_015431762.1 or WP_015432667.1.
- DTMP + H2O -> Phosphate + Thymidine in the periplasm. 5'-nucleotidase (dTMP) (EC 3.1.3.89), encoded by WP_015431762.1 or WP_015432667.1.
- DAMP + H2O -> Deoxyadenosine + Phosphate in the periplasm. 5'-nucleotidase (dAMP) (EC 3.1.3.89), encoded by WP_015431762.1 or WP_015432667.1.
- AMP + H2O -> Adenosine + Phosphate in the cytosol. 5'-nucleotidase (AMP) (EC 3.1.3.5), encoded by WP_015431720.1 or WP_015432667.1 or WP_015433461.1.
- Adenosine + ATP -> ADP + AMP + H+ in the cytosol. Adenosine kinase (EC 2.7.1.74), encoded by WP_015432038.1.
- AMP + H2O -> Adenosine + Phosphate in the periplasm. 5'-nucleotidase (AMP) (EC 3.1.3.5), encoded by WP_015431762.1 or WP_015432667.1.
- DGMP + H2O -> Deoxyguanosine + Phosphate in the periplasm. 5'-nucleotidase (dGMP) (EC 3.1.3.89), encoded by WP_015431762.1 or WP_015432667.1.
- GMP + H2O -> Guanosine + Phosphate in the periplasm. 5'-nucleotidase (GMP) (EC 3.1.3.5), encoded by WP_015431762.1 or WP_015432667.1.
- GTP + H2O -> GDP + H+ + Phosphate in the cytosol. Nucleoside-triphosphatase (GTP) (EC 3.6.5.6), encoded by WP_015432940.1.
- GTP + H2O -> GMP + H+ + Diphosphate in the cytosol. Nucleoside triphosphate pyrophosphorylase (gtp) (EC 3.6.1.8), encoded by WP_015432693.1 or WP_025266908.1.
- ATP + H2O -> AMP + H+ + Diphosphate in the cytosol. Nucleoside triphosphate pyrophosphorylase (atp) (EC 3.6.1.8), encoded by WP_015432693.1.
- GTP + H2O -> Guanosine + Inorganic triphosphate in the cytosol. Nucleoside triphosphate tripolyhydrolase, encoded by WP_015431827.1.
- ADP + Reduced thioredoxin -> DADP + H2O + Oxidized thioredoxin in the cytosol. Ribonucleoside-diphosphate reductase (ADP) (EC 1.17.4.1), encoded by WP_015431480.1 or WP_015433377.1 or (WP_015432450.1 and WP_025267081.1) or (WP_015431480.1 and WP_015432450.1 and WP_025267081.1) or (WP_015432450.1 and WP_015432951.1 and WP_025267081.1).
- ATP + DAMP <-> ADP + DADP in the cytosol. Deoxyadenylate kinase (EC 2.7.4.3), encoded by WP_015432038.1 or WP_015432630.1.
- ATP + DADP <-> ADP + DATP in the cytosol. Nucleoside-diphosphate kinase (ATP:dADP) (EC 2.7.4.6), encoded by WP_015432038.1 or WP_025267285.1.
- DATP + H+ + H2O -> DITP + Ammonium in the cytosol. DATP amine hydrolysis (spontaneous), spontaneous (no gene).
- DITP + H2O -> DIMP + H+ + Diphosphate in the cytosol. Nucleoside triphosphate pyrophosphorylase (ditp) (EC 3.6.1.66), encoded by WP_015432308.1.
- DIMP + H2O -> Deoxyinosine + Phosphate in the cytosol. 5'-nucleotidase (dIMP), encoded by WP_015433461.1.
- DATP + H2O -> DAMP + H+ + Diphosphate in the cytosol. Nucleoside triphosphate pyrophosphorylase (datp) (EC 3.6.1.19), encoded by WP_015432693.1 or WP_015432782.1.
- DAMP + H2O -> Deoxyadenosine + Phosphate in the cytosol. 5'-nucleotidase (dAMP) (EC 3.1.3.89), encoded by WP_015431720.1 or WP_015432667.1 or WP_015433461.1.
- GDP + Reduced thioredoxin -> DGDP + H2O + Oxidized thioredoxin in the cytosol. Ribonucleoside-diphosphate reductase (GDP) (EC 1.17.4.1), encoded by WP_015431480.1 or WP_015433377.1 or (WP_015432450.1 and WP_025267081.1) or (WP_015431480.1 and WP_015432450.1 and WP_025267081.1) or (WP_015432450.1 and WP_015432951.1 and WP_025267081.1).
- ATP + DGMP <-> ADP + DGDP in the cytosol. Deoxyguanylate kinase (dGMP:ATP) (EC 2.7.4.8), encoded by WP_015432220.1.
- ATP + DGDP <-> ADP + DGTP in the cytosol. Nucleoside-diphosphate kinase (ATP:dGDP) (EC 2.7.4.6), encoded by WP_015432038.1 or WP_025267285.1.
- DGTP + H2O -> DGMP + H+ + Diphosphate in the cytosol. Nucleoside triphosphate pyrophosphorylase (dgtp) (EC 3.6.1.19), encoded by WP_015432693.1 or WP_025266908.1.
- DGMP + H2O -> Deoxyguanosine + Phosphate in the cytosol. 5'-nucleotidase (dGMP) (EC 3.1.3.89), encoded by WP_015431720.1 or WP_015432667.1 or WP_015433461.1.
- DGTP + H2O -> Deoxyguanosine + Inorganic triphosphate in the cytosol. Nucleoside triphosphate tripolyhydrolase (EC 3.1.5.1), encoded by WP_015431827.1.
- Reduced thioredoxin + UDP -> DUDP + H2O + Oxidized thioredoxin in the cytosol. Ribonucleoside-diphosphate reductase (UDP) (EC 1.17.4.1), encoded by WP_015431480.1 or WP_015433377.1 or (WP_015432450.1 and WP_025267081.1) or (WP_015431480.1 and WP_015432450.1 and WP_025267081.1) or (WP_015432450.1 and WP_015432951.1 and WP_025267081.1).
- ATP + Reduced thioredoxin -> DATP + H2O + Oxidized thioredoxin in the cytosol. Ribonucleoside triphosphate reductase  ATP (EC 1.17.4.2), encoded by WP_015432380.1.
- ATP + Flavodoxin (reduced) - obsolete -> DATP + H2O + Flavodoxin (oxidized) - obsolete in the cytosol. Ribonucleoside-triphosphate reductase (ATP) (flavodoxin), encoded by WP_015432380.1 and WP_015433288.1.
- ATP + 2 Flavodoxin reduced + 2 H+ -> DATP + 2 Flavodoxin semi oxidized + H2O in the cytosol. Ribonucleoside-triphosphate reductase (ATP) (flavodoxin), encoded by WP_015432380.1 and WP_015433288.1.
- GTP + Reduced thioredoxin -> DGTP + H2O + Oxidized thioredoxin in the cytosol. Ribonucleoside triphosphate reductase  GTP (EC 1.17.4.2), encoded by WP_015432380.1.
- GTP + Flavodoxin (reduced) - obsolete -> DGTP + H2O + Flavodoxin (oxidized) - obsolete in the cytosol. Ribonucleoside-triphosphate reductase (GTP) (flavodoxin), encoded by WP_015432380.1 and WP_015433288.1.
- 2 Flavodoxin reduced + GTP + 2 H+ -> DGTP + 2 Flavodoxin semi oxidized + H2O in the cytosol. Ribonucleoside-triphosphate reductase (GTP) (flavodoxin), encoded by WP_015432380.1 and WP_015433288.1.

Subsystem: Nucleotide Salvage Pathway